# Protein homeostasis > ubiquitin-proteasome system > ubiquitin-fold protein conjugation > Cullin-based ubiquitylation complexes > SKP1-CUL1-FBX (SCF) E3 ubiquitin ligase complexes > F-BOX substrate adaptor activities > substrate adaptor (RAE-like)

Organism: Marchantia polymorpha
Source: MapMan bin assignment (MapMan store resource 538)

Genes assigned to this bin (2):
- mapoly0013s0075
- mapoly0010s0090

Identifier: 19.2.2.8.1.4.4
Parent bin: Protein homeostasis > ubiquitin-proteasome system > ubiquitin-fold protein conjugation > Cullin-based ubiquitylation complexes > SKP1-CUL1-FBX (SCF) E3 ubiquitin ligase complexes > F-BOX substrate adaptor activities
